Lipopolysaccharide biosynthesis in Arcobacter thermotolerans D2610
Subsystem of 1032071.3 (emmamglass/PATHGENN), a genome-scale metabolic model of Arcobacter thermotolerans D2610. It holds 19 reactions and 22 genes.
The model file names no subsystems; reactions are grouped by the subsystem or pathway that their identifiers have in BiGG, VMH, KEGG or MetaCyc, so a group may be only a fragment of its pathway.
Identifiers like acre:ACRYA_0549 are KEGG genes, often of other species, which seem to stand in for this genome's matching genes.

- (5R)-5-[(1R)-1-hydroxy-2-(phosphonatooxy)ethyl]-1-O-phosphonato-alpha-D-lyxopyranose + H2O ⇌ 1-O-phosphonato-D-glycero-alpha-D-manno-heptopyranose + Phosphate in the cytosol. D-Glycero-Alpha-D-Manno-Heptose 1,7-Bisphosphate 7-Phosphohydrolase (EC 3.1.3.83), encoded by acre:ACRYA_0549.
- Sedoheptulose7-phosphate ⇌ D-Glycero-D-manno-heptose7-phosphate in the cytosol. sedoheptulose 7-phosphate isomerase (EC 5.3.1.28), encoded by ask:EI285_06705.
- D-Glycero-D-manno-heptose7-phosphate + ATP ⇌ ADP + H+ + D-Glycero-D-manno-heptose1-7-bisphosphate in the cytosol. D-glycero-D-manno-heptose 7-phosphate kinase (EC 2.7.1.167), encoded by acre:ACRYA_0547.
- D-Glycero-D-manno-heptose1-7-bisphosphate + H2O ⇌ D-Glycero-D-manno-heptose1-phosphate + Phosphate in the cytosol. D-Glycero-Beta-D-Manno-Heptose 1,7-Bisphosphate 7-Phosphohydrolase (EC 3.1.3.82), encoded by acre:ACRYA_0549.
- ATP + D-Glycero-D-manno-heptose1-phosphate → PPi + ADP-D-glycero-D-manno-heptose in the cytosol. D-glycero-D-manno-hepose 1-phosphate adenyltransferase (EC 2.7.7.70), encoded by acre:ACRYA_0547.
- ADP-D-glycero-D-manno-heptose ⇌ ADP-L-glycero-D-manno-heptose in the cytosol. ADP-D-glycero-D-manno-heptose 6-epimerase (EC 5.1.3.20), encoded by acre:ACRYA_0548.
- Sedoheptulose7-phosphate ⇌ (5R)-5-[(1R)-1-hydroxy-2-(phosphonatooxy)ethyl]-alpha-D-lyxopyranose in the cytosol. D-glycero-alpha-D-manno-heptose 7-phosphate aldose-ketose-isomerase (EC 5.3.1.28), encoded by ask:EI285_06705.
- H2O + UDP-2,3-bis(3-hydroxytetradecanoyl)glucosamine → 2 H+ + UMP + Lipid X in the cytosol. Udp-2,3-Diacylglucosamine Pyrophosphatase (EC 3.6.1.54), encoded by acre:ACRYA_0610.
- UDP-2,3-bis(3-hydroxytetradecanoyl)glucosamine + Lipid X ⇌ Lipid A disaccharide + UDP in the cytosol. Udp-2,3-Bis(3-Hydroxytetradecanoyl)Glucosamine:2,3-Bis-(3-Hydroxytetradecanoyl)-Alpha-D-Glucosaminyl-1-Phosphate 2,3-Bis(3-Hydroxytetradecanoyl)-Glucosaminyltransferase (EC 2.4.1.182), encoded by acre:ACRYA_0099 or bacc:BRDCF_p905.
- ATP + Lipid A disaccharide ⇌ ADP + H+ + Lipid IV(A) in the cytosol. Lipid-A 4'-Kinase (EC 2.7.1.130), encoded by acre:ACRYA_1047.
- Lipid IV(A) + CMP-KDO ⇌ KDO-lipid IV(A) + CMP + H+ in the cytosol. Cmp-3-Deoxy-D-Manno-Oct-2-Ulosonate:Lipid Iva 3-Deoxy-D-Manno-Oct-2-Ulosonate Transferase (EC 2.4.99.12), encoded by hor:Hore_18890 or ssam:E3D00_08840 or acre:ACRYA_0311 or hhl:Halha_2401.
- CMP-KDO + KDO-lipid IV(A) ⇌ kdo2-lipid iva + CMP + H+ in the cytosol. Cmp-3-Deoxy-D-Manno-Oct-2-Ulosonate:(Kdo)-Lipid Iva 3-Deoxy-D-Manno-Oct-2-Ulosonate Transferase (EC 2.4.99.13), encoded by hor:Hore_18890 or ssam:E3D00_08840 or acre:ACRYA_0311 or hhl:Halha_2401.
- kdo2-lipid iva + Dodecanoyl-ACP ⇌ Lauroyl-KDO2-lipid IV(A) + ACP in the cytosol. LAUROYLACYLTRAN-RXN (EC 2.3.1.-, 2.3.1.241), encoded by geo:Geob_1904 or acre:ACRYA_0529.
- UDP-2,3-bis(3-hydroxytetradecanoyl)glucosamine + ACP ⇌ UDP-3-O-(beta-hydroxymyristoyl)-D-glucosamine + HMA in the cytosol. (3R)-3-Hydroxymyristoyl-[Acyl-Carrier Protein]:Udp-3-O-[(3R)-3-Hydroxymyristoyl]-Alpha-D-Glucosamine N-Acetyltransferase (EC 2.3.1.191), encoded by acre:ACRYA_0982.
- UDP-3-O-(beta-hydroxymyristoyl)-N-acetylglucosamine + H2O ⇌ Acetate + UDP-3-O-(beta-hydroxymyristoyl)-D-glucosamine in the cytosol. LpxC deacetylase (EC 3.5.1.108), encoded by bpo:BP951000_0642 or acre:ACRYA_0214.
- UDP-N-acetylglucosamine + H+ + HMA ⇌ UDP-3-O-(beta-hydroxymyristoyl)-N-acetylglucosamine + ACP in the cytosol. (R)-3-Hydroxytetradecanoly-[Acyl-Carrier-Protein]:Udp-N-Acetyl-Glucosamine 3-O-(3-Hydroxytetradecanoyl)Transferase (EC 2.3.1.129), encoded by acre:ACRYA_0101.
- H2O + Phosphoenolpyruvate + D-Arabinose5-phosphate → Phosphate + 3-Deoxy-D-manno-octulosonate8-phosphate in the cytosol. 2-Dehydro-3-deoxy-D-octonate-8-phosphate (EC 2.5.1.55, 4.1.2.16), encoded by ask:EI285_04000.
- 3-Deoxy-D-manno-octulosonate8-phosphate + H2O → KDO + Phosphate in the cytosol. 3-Deoxy-Manno-Octulosonate-8-Phosphatase (EC 3.1.3.45), encoded by acre:ACRYA_0708.
- CTP + KDO → CMP-KDO + PPi + H+ in the cytosol. CTP:3-deoxy-D-manno-octulosonate cytidylyltransferase (EC 2.7.7.38), encoded by acre:ACRYA_1128 or lyj:FKV23_08795.

Genes: acre:ACRYA_0548, bpo:BP951000_0642, acre:ACRYA_0214, hor:Hore_18890, ssam:E3D00_08840, acre:ACRYA_0311, hhl:Halha_2401, acre:ACRYA_0708, acre:ACRYA_1128, lyj:FKV23_08795, geo:Geob_1904, acre:ACRYA_0529, acre:ACRYA_0099, bacc:BRDCF_p905, acre:ACRYA_0549, acre:ACRYA_1047, acre:ACRYA_0547, ask:EI285_06705, acre:ACRYA_0982, acre:ACRYA_0610, acre:ACRYA_0101, ask:EI285_04000